Nucleotide metabolism > pyrimidines > catabolism > cytidine deaminase
Actinidia chinensis, MapMan bin assignment (PLAZA 5.0)

Identifier: 6.2.4.2
Parent bin: Nucleotide metabolism > pyrimidines > catabolism

Genes assigned to this bin (1):
- Actinidia25258
